MapMan bin: RNA processing > pre-mRNA splicing > U2-type-intron-specific major spliceosome > U2 small nuclear ribonucleoprotein particle (snRNP) > splicing factor 3A complex
Species: Brachypodium distachyon
Database: MapMan bin assignment (PLAZA 5.0)
Identifier: 16.2.1.2.3
Parent bin: RNA processing > pre-mRNA splicing > U2-type-intron-specific major spliceosome > U2 small nuclear ribonucleoprotein particle (snRNP)
Child terms with annotated genes: RNA processing > pre-mRNA splicing > U2-type-intron-specific major spliceosome > U2 small nuclear ribonucleoprotein particle (snRNP) > splicing factor 3A complex > component SF3A1 (1); RNA processing > pre-mRNA splicing > U2-type-intron-specific major spliceosome > U2 small nuclear ribonucleoprotein particle (snRNP) > splicing factor 3A complex > component SF3A2 (1); RNA processing > pre-mRNA splicing > U2-type-intron-specific major spliceosome > U2 small nuclear ribonucleoprotein particle (snRNP) > splicing factor 3A complex > component SF3A3 (1)

RNA processing > pre-mRNA splicing > U2-type-intron-specific major spliceosome > U2 small nuclear ribonucleoprotein particle (snRNP) > splicing factor 3A complex > component SF3A1 (1):
LOC100845178

RNA processing > pre-mRNA splicing > U2-type-intron-specific major spliceosome > U2 small nuclear ribonucleoprotein particle (snRNP) > splicing factor 3A complex > component SF3A2 (1):
- LOC100823915 (splicing factor 3A subunit 2)

RNA processing > pre-mRNA splicing > U2-type-intron-specific major spliceosome > U2 small nuclear ribonucleoprotein particle (snRNP) > splicing factor 3A complex > component SF3A3 (1):
LOC100837688
